A KEGG organism pathway
Organism: Maniola jurtina (meadow brown) (Eukaryotes > Animals > Insects > Lepidoptera)
Derived from the reference map by orthology, which does not show that the pathway is active here.

[Interactions and regulation (reference wiring, genes placed by orthology)]
* Rab5 binds Pi3K59F.
* The complex of Dhc64C group (Dhc64C, btv, sw, Dlic) + Rab7 binds the complex of Tua3 group (Tua3, Tua2, Tua1, 123870439 [TUBA], 123880179 [TUBA]) + Tub2 group (Tub2, Tub1, 123864197 [TUBB], 123864198 [TUBB], 123864383 [TUBB], 123865511 [TUBB], 123877253 [TUBB], 123879503 [TUBB], 123879695 [TUBB]).
* Tua3 group binds Tub2 group.

[Genes]
* Syx7 (123880709): syntaxin-7 [K08488]
* A1 (123865384): actin, muscle [K05692]
* 123871897: actin, cytoplasmic A3a [K05692]
* 123871898: actin-5C [K05692]
* shi (123864124): dynamin isoform X1 [K01528; EC 3.6.5.5]
* Syx18 (123874550): syntaxin-18 isoform X1 [K08492]
* Sec22 (123864270): vesicle-trafficking protein SEC22b-B [K08517]
* Pi3K92E (123878438): phosphatidylinositol 4,5-bisphosphate 3-kinase catalytic subunit delta isoform [K00922; EC 2.7.1.153]
* Pi3K21B (123869620): phosphatidylinositol 3-kinase regulatory subunit gamma [K02649]
* Gapvd1 (123864920): receptor-mediated endocytosis protein 6 homolog isoform X1 [K27566]
* Rabex-5 (123881187): rab5 GDP/GTP exchange factor isoform X1 [K20131]
* Rab5 (123864925): ras-related protein Rab-5B isoform X1 [K07888]
* Pi3K59F (123874285): phosphatidylinositol 3-kinase catalytic subunit type 3 [K00914; EC 2.7.1.137]
* Hrs (123871937): hepatocyte growth factor-regulated tyrosine kinase substrate isoform X1 [K12182]
* 123873062: V-type proton ATPase catalytic subunit A [K02145; EC 7.1.2.2]
* Vha55 (123877675): V-type proton ATPase subunit B [K02147]
* Vha44 (123865758): V-type proton ATPase subunit C [K02148]
* 123872978: V-type proton ATPase subunit D [K02149]
* 123874493: V-type proton ATPase subunit D-like [K02149]
* Vha26 (123876671): V-type proton ATPase subunit E [K02150]
* Vha14-1 (123867657): V-type proton ATPase subunit F [K02151]
* Vha13 (123865635): V-type proton ATPase subunit G [K02152]
* 123871908: uncharacterized protein LOC123871908 [K02153]
* 123878722: V-type proton ATPase subunit e 2-like [K02153]
* Vha100-2 (123867437): V-type proton ATPase 116 kDa subunit a1 isoform X1 [K02154]
* Vha100-1 (123867574): V-type proton ATPase 116 kDa subunit a1 isoform X1 [K02154]
* 123867607: V-type proton ATPase 116 kDa subunit a1-like isoform X1 [K02154]
* 123880642: V-type proton ATPase 116 kDa subunit a1-like [K02154]
* VhaAC39-1 (123868714): V-type proton ATPase subunit d [K02146]
* VhaSFD (123873639): V-type proton ATPase subunit H isoform X1 [K02144]
* VATPc (123865942): V-type proton ATPase 16 kDa proteolipid subunit [K02155]
* VhaPPA1-1 (123866879): V-type proton ATPase 21 kDa proteolipid subunit-like [K03661]
* VhaAC45 (123878752): V-type proton ATPase subunit S1 [K03662]
* Mon1 (123865288): protein SAND [K20195]
* Ccz1 (123872630): vacuolar fusion protein CCZ1 homolog [K27045]
* Rab7 (123864913): ras-related protein Rab-7a [K07897; EC 3.6.5.2]
* 123877318: oxysterol-binding protein-related protein 2 isoform X1 [K20174]
* Dhc64C (123874353): dynein heavy chain, cytoplasmic isoform X1 [K10413]
* btv (123866132): cytoplasmic dynein 2 heavy chain 1 [K10414]
* sw (123867903): cytoplasmic dynein 1 intermediate chain isoform X1 [K10415]
* Dlic (123874324): cytoplasmic dynein 1 light intermediate chain 2 [K10416]
* 123869819: cytoplasmic dynein 2 light intermediate chain 1 isoform X1 [K10417]
* 123871348: dynein light chain 2, cytoplasmic [K10418]
* 123865594: dynein light chain roadblock-type 1-like [K10419]
* 123865595: dynein light chain roadblock-type 2-like isoform X1 [K10419]
* 123865596: dynein light chain roadblock-type 2-like isoform X1 [K10419]
* robl (123877910): dynein light chain roadblock-type 2 [K10419]
* Dlc90F (123876745): dynein light chain Tctex-type [K10420]
* 123876893: dynein light chain Tctex-type 1-like [K10420]
* DCTN1-p150 (123878801): dynactin subunit 1 isoform X1 [K04648]
* DCTN2-p50 (123872424): dynactin subunit 2 [K10424]
* 123865025: uncharacterized protein LOC123865025 [K10425]
* DCTN4-p62 (123867578): dynactin subunit 4 [K10426]
* DCTN6-p27 (123867554): dynactin subunit 6 [K10428]
* Arp1 (123878519): alpha-centractin [K16575]
* Arp10 (123877076): actin-related protein 10 [K16576]
* Tua3 (123866650): tubulin alpha chain-like isoform X1 [K07374]
* Tua2 (123867581): tubulin alpha-1A chain isoform X1 [K07374]
* 123870439: tubulin alpha chain-like isoform X1 [K07374]
* Tua1 (123877437): tubulin alpha chain isoform X1 [K07374]
* 123880179: tubulin alpha-1 chain-like [K07374]
* 123864197: tubulin beta chain-like [K07375]
* 123864198: tubulin beta-4B chain-like [K07375]
* 123864383: tubulin beta-4B chain-like [K07375]
* 123865511: tubulin beta chain-like isoform X1 [K07375]
* Tub2 (123865512): tubulin beta-1 chain [K07375]
* Tub1 (123865513): tubulin beta-1 chain-like [K07375]
* 123877253: tubulin beta chain [K07375]
* 123879503: tubulin beta chain-like isoform X1 [K07375]
* 123879695: tubulin beta chain-like [K07375]
* Vps39 (123873233): vam6/Vps39-like protein [K20183]
* Vps11 (123873791): vacuolar protein sorting-associated protein 11 homolog [K20179]
* lt (123871679): vacuolar protein sorting-associated protein 41 homolog [K20184]
* Vps16A (123869136): vacuolar protein sorting-associated protein 16 homolog [K20180]
* dor (123871820): vacuolar protein sorting-associated protein 18 homolog isoform X1 [K20181]
* car (123870864): vacuolar protein sorting-associated protein 33A [K20182]
* 123864749: lysosome-associated membrane glycoprotein 1-like [K06528]
* fab1 (123868505): putative 1-phosphatidylinositol 3-phosphate 5-kinase [K00921; EC 2.7.1.150]
* Nos (123878619): nitric oxide synthase-like protein isoform X1 [K13240; EC 1.14.13.39]
* NOS1 (123879669): nitric oxide synthase-like [K13240; EC 1.14.13.39]
* Bcp (123870205): cathepsin L [K01365; EC 3.4.22.15]
* CtsB (123872019): cathepsin B [K01363; EC 3.4.22.1]
* CatD (123870204): lysosomal aspartic protease isoform X1 [K01379; EC 3.4.23.5]
* Sec61alpha (123866573): protein transport protein Sec61 subunit alpha [K10956]
* Sec61beta (123867391): protein transport protein Sec61 subunit beta [K09481]
* 123866506: protein transport protein Sec61 subunit gamma [K07342]
* Crt (123866870): calreticulin [K08057]
* Cnx99A (123865896): calnexin [K08054]
* mys (123880928): integrin beta-PS [K05719]
* Tsp (123875725): cartilage oligomeric matrix protein isoform X1 [K04659]
* 123871152: scavenger receptor class B member 1-like [K13885]
* RhoL (123864326): ras-like GTP-binding protein RhoL isoform X1 [K04392]
* Mtl (123869121): ras-related C3 botulinum toxin substrate 1 [K04392]
* 123872138: ras-related protein Rac1 [K04392]
* Atg6 (123877966): beclin-1-like protein [K08334]
* Vps15 (123865522): phosphoinositide 3-kinase regulatory subunit 4 [K08333; EC 2.7.11.1]
* Atg8 (123868390): gamma-aminobutyric acid receptor-associated protein [K08341]
* 123876948: uncharacterized protein LOC123876948 [K10435]
* Atg4a (123867901): cysteine protease ATG4B [K08342; EC 3.4.22.-]
* Atg4b (123874720): cysteine protease ATG4D [K08342; EC 3.4.22.-]
* Atg5 (123864163): autophagy protein 5 [K08339]
* Atg12 (123871710): autophagy protein 12-like [K08336]
* Atg16 (123869153): autophagy-related protein 16-1 isoform X1 [K17890]
* Atg7 (123874400): ubiquitin-like modifier-activating enzyme ATG7 [K08337]
* Atg3 (123865701): ubiquitin-like-conjugating enzyme ATG3 [K08343]
* Rab27 (123867787): ras-related protein Rab-27A [K07885]
* 123866118: synaptobrevin-1-like [K13504]
* 123876674: vesicle-associated membrane protein 2-like isoform X1 [K13504]
* 123876812: vesicle-associated membrane protein 2-like [K13504]
* Vamp7 (123866358): vesicle-associated membrane protein 7 [K08515]
* 123865035: lysozyme-like [K13915; EC 3.2.1.17]
* 123869305: lysozyme-like [K13915; EC 3.2.1.17]
* Lzm (123869486): lysozyme-like [K13915; EC 3.2.1.17]
* 123872907: 23 kDa integral membrane protein-like isoform X1 [K06497]
* 123872910: 23 kDa integral membrane protein-like [K06497]
* 123880322: leukocyte surface antigen CD53-like [K06497]
* 123880328: CD63 antigen-like [K06497]
* 123880335: leukocyte surface antigen CD53-like [K06497]
* 123880340: CD63 antigen-like isoform X1 [K06497]
* 123880353: CD63 antigen-like [K06497]
* 123880361: tetraspanin-9-like [K06497]
* 123880897: 23 kDa integral membrane protein-like isoform X1 [K06497]
* Apn2 (123867409): aminopeptidase N-like [K11140; EC 3.4.11.2]
* superdeath (123867604): aminopeptidase N [K11140; EC 3.4.11.2]
* 123867608: aminopeptidase N-like [K11140; EC 3.4.11.2]
* 123867692: aminopeptidase N-like [K11140; EC 3.4.11.2]
* 123867886: aminopeptidase N-like isoform X1 [K11140; EC 3.4.11.2]
* 123877838: aminopeptidase N-like isoform X1 [K11140; EC 3.4.11.2]
* 123870079: alkaline phosphatase-like [K01077; EC 3.1.3.1]
* 123872417: membrane-bound alkaline phosphatase-like isoform X1 [K01077; EC 3.1.3.1]
* 123872419: membrane-bound alkaline phosphatase-like [K01077; EC 3.1.3.1]
* Alp12 (123873367): alkaline phosphatase [K01077; EC 3.1.3.1]
* 123873694: membrane-bound alkaline phosphatase-like [K01077; EC 3.1.3.1]
* 123878454: membrane-bound alkaline phosphatase-like [K01077; EC 3.1.3.1]

Name of this pathway: Phagosome - Maniola jurtina (meadow brown)
KEGG pathway mju04145
Class: Cellular Processes > Transport and catabolism

Phagocytosis is the process of taking in relatively large particles by a cell, and is a central mechanism in the tissue remodeling, inflammation, and defense against infectious agents. A phagosome is formed when the specific receptors on the phagocyte surface recognize ligands on the particle surface. After formation, nascent phagosomes progressively acquire digestive characteristics. This maturation of phagosomes involves regulated interaction with the other membrane organelles, including recycling endosomes, late endosomes and lysosomes. The fusion of phagosomes and lysosomes releases toxic products that kill most bacteria and degrade them into fragments. However, some bacteria have strategies to escape the bactericidal mechanisms associated with phagocytosis and survive within host phagocytes.
